Path2Models BMID000000141818: Fatty acid elongation
Organism: Acinetobacter sp. (strain JCM 1667 / KCTC 23045 / DR1)
25 reactions and 17 genes.
The model assigns no subsystems; reactions are grouped by the KEGG pathway of their KEGG reaction, so a group may be only a fragment of its pathway. Arrows are two-way because the pipeline did not curate directions.

- CoA + 3-oxohexanoyl-CoA ⇌ acetyl-CoA(4-) + butanoyl-CoA in the intracellular. butanoyl-CoA:acetyl-CoA C-butanoyltransferase (EC 2.3.1.155, 2.3.1.16, 2.3.1.9), encoded by AOLE_RS03065 [AOLE_02965] or AOLE_RS03105 [AOLE_03005] or AOLE_RS07055 [AOLE_06915] or AOLE_RS10160 [AOLE_10115] or AOLE_RS11970 [AOLE_11940] or fadA [AOLE_17910].
- CoA + 3-oxooctanoyl-CoA ⇌ acetyl-CoA(4-) + hexanoyl-CoA in the intracellular. Hexanoyl-CoA:acetyl-CoA C-acyltransferase (EC 2.3.1.155, 2.3.1.16, 2.3.1.9), encoded by fadA [AOLE_17910].
- CoA + 3-oxodecanoyl-CoA ⇌ acetyl-CoA(4-) + octanoyl-CoA(4-) in the intracellular. Octanoyl-CoA:acetyl-CoA C-acyltransferase (EC 2.3.1.155, 2.3.1.16, 2.3.1.9), encoded by fadA [AOLE_17910].
- CoA + 3-oxolauroyl-CoA ⇌ acetyl-CoA(4-) + decanoyl-CoA in the intracellular. Decanoyl-CoA:acetyl-CoA C-acyltransferase (EC 2.3.1.155, 2.3.1.16, 2.3.1.9), encoded by fadA [AOLE_17910].
- CoA + 3-oxotetradecanoyl-CoA ⇌ acetyl-CoA(4-) + lauroyl-CoA(4-) in the intracellular. Lauroyl-CoA:acetyl-CoA C-acyltransferase (EC 2.3.1.155, 2.3.1.16, 2.3.1.9), encoded by fadA [AOLE_17910].
- CoA + 3-oxopalmitoyl-CoA(4-) ⇌ acetyl-CoA(4-) + myristoyl-CoA(4-) in the intracellular. myristoyl-CoA:acetylCoA C-myristoyltransferase (EC 2.3.1.155, 2.3.1.16, 2.3.1.9), encoded by fadA [AOLE_17910].
- H(+) + NADPH + trans-tetradec-2-enoyl-CoA ⇌ myristoyl-CoA(4-) + NADP(+) in the intracellular. trans-Tetradec-2-enoyl-CoA reductase (EC 1.3.1.38, 1.3.1.8), encoded by AOLE_RS02480 [AOLE_02410] or AOLE_RS05490 [AOLE_05365] or AOLE_RS10585 [AOLE_10545].
- H(+) + (E)-hexadec-2-enoyl-CoA + NADPH ⇌ NADP(+) + palmitoyl-CoA in the intracellular. hexadecanoyl-CoA:NADP+ trans-2-oxidoreductase (EC 1.3.1.38, 1.3.1.8), encoded by AOLE_RS02480 [AOLE_02410] or AOLE_RS05490 [AOLE_05365] or AOLE_RS10585 [AOLE_10545].
- H(+) + NADPH + trans-dodec-2-enoyl-CoA(4-) ⇌ lauroyl-CoA(4-) + NADP(+) in the intracellular. trans-Dodec-2-enoyl-CoA reductase (EC 1.3.1.38, 1.3.1.8), encoded by AOLE_RS02480 [AOLE_02410] or AOLE_RS05490 [AOLE_05365] or AOLE_RS10585 [AOLE_10545].
- H(+) + trans-dec-2-enoyl-CoA + NADPH ⇌ decanoyl-CoA + NADP(+) in the intracellular. trans-Dec-2-enoyl-CoA reductase (EC 1.3.1.38, 1.3.1.8), encoded by AOLE_RS02480 [AOLE_02410] or AOLE_RS05490 [AOLE_05365] or AOLE_RS10585 [AOLE_10545].
- H(+) + NADPH + trans-oct-2-enoyl-CoA ⇌ octanoyl-CoA(4-) + NADP(+) in the intracellular. trans-Oct-2-enoyl-CoA reductase (EC 1.3.1.38, 1.3.1.8), encoded by AOLE_RS02480 [AOLE_02410] or AOLE_RS05490 [AOLE_05365] or AOLE_RS10585 [AOLE_10545].
- H(+) + NADPH + trans-hex-2-enoyl-CoA ⇌ NADP(+) + hexanoyl-CoA in the intracellular. trans-Hex-2-enoyl-CoA reductase (EC 1.3.1.38, 1.3.1.8), encoded by AOLE_RS02480 [AOLE_02410] or AOLE_RS05490 [AOLE_05365] or AOLE_RS10585 [AOLE_10545].
- H2O + palmitoyl-CoA ⇌ H(+) + palmitate + CoA in the intracellular. Palmitoyl-CoA hydrolase (EC 3.1.2.2, 3.1.2.22), encoded by AOLE_RS02685 [AOLE_02590] or AOLE_RS02070 [AOLE_02040] or AOLE_RS14395 [AOLE_14415] or AOLE_RS18415 [AOLE_18375].
- H(+) + NADH(2-) + 3-oxohexanoyl-CoA ⇌ (S)-3-hydroxyhexanoyl-CoA + NAD(+) in the intracellular. (S)-hydroxyhexanoyl-CoA:NAD+ oxidoreductase (EC 1.1.1.211, 1.1.1.35), encoded by AOLE_RS03060 [AOLE_02960] or fadB [AOLE_17905].
- H2O + trans-hex-2-enoyl-CoA ⇌ (S)-3-hydroxyhexanoyl-CoA in the intracellular. (S)-Hydroxyhexanoyl-CoA hydro-lyase (EC 4.2.1.-, 4.2.1.17, 4.2.1.74), encoded by AOLE_RS03060 [AOLE_02960] or AOLE_RS12915 [AOLE_12910] or fadB [AOLE_17905] or AOLE_RS18865 [AOLE_18800].
- H(+) + NADH(2-) + 3-oxooctanoyl-CoA ⇌ (S)-3-hydroxyoctanoyl-CoA + NAD(+) in the intracellular. (S)-hydroxyoctanoyl-CoA:NAD+ oxidoreductase (EC 1.1.1.211, 1.1.1.35), encoded by AOLE_RS03060 [AOLE_02960] or fadB [AOLE_17905].
- H2O + trans-oct-2-enoyl-CoA ⇌ (S)-3-hydroxyoctanoyl-CoA in the intracellular. (S)-Hydroxyoctanoyl-CoA hydro-lyase (EC 4.2.1.17, 4.2.1.74), encoded by AOLE_RS03060 [AOLE_02960] or AOLE_RS12915 [AOLE_12910] or fadB [AOLE_17905] or AOLE_RS18865 [AOLE_18800].
- H(+) + NADH(2-) + 3-oxodecanoyl-CoA ⇌ (S)-3-hydroxydecanoyl-CoA + NAD(+) in the intracellular. (S)-hydroxydecanoyl-CoA:NAD+ oxidoreductase (EC 1.1.1.211, 1.1.1.35), encoded by AOLE_RS03060 [AOLE_02960] or fadB [AOLE_17905].
- H2O + trans-dec-2-enoyl-CoA ⇌ (S)-3-hydroxydecanoyl-CoA in the intracellular. (S)-Hydroxydecanoyl-CoA hydro-lyase (EC 4.2.1.17, 4.2.1.74), encoded by AOLE_RS03060 [AOLE_02960] or AOLE_RS12915 [AOLE_12910] or fadB [AOLE_17905] or AOLE_RS18865 [AOLE_18800].
- H(+) + NADH(2-) + 3-oxolauroyl-CoA ⇌ (S)-3-hydroxylauroyl-CoA + NAD(+) in the intracellular. (S)-3-hydroxydodecanoyl-CoA:NAD+ oxidoreductase (EC 1.1.1.211, 1.1.1.35), encoded by AOLE_RS03060 [AOLE_02960] or fadB [AOLE_17905].
- H2O + trans-dodec-2-enoyl-CoA(4-) ⇌ (S)-3-hydroxylauroyl-CoA in the intracellular. (S)-3-Hydroxydodecanoyl-CoA hydro-lyase (EC 4.2.1.17, 4.2.1.74), encoded by AOLE_RS03060 [AOLE_02960] or AOLE_RS12915 [AOLE_12910] or fadB [AOLE_17905] or AOLE_RS18865 [AOLE_18800].
- H(+) + NADH(2-) + 3-oxotetradecanoyl-CoA ⇌ (S)-3-hydroxytetradecanoyl-CoA + NAD(+) in the intracellular. (S)-3-Hydroxytetradecanoyl-CoA:NAD+ oxidoreductase (EC 1.1.1.211, 1.1.1.35), encoded by AOLE_RS03060 [AOLE_02960] or fadB [AOLE_17905].
- H2O + trans-tetradec-2-enoyl-CoA ⇌ (S)-3-hydroxytetradecanoyl-CoA in the intracellular. (S)-3-Hydroxytetradecanoyl-CoA hydro-lyase (EC 4.2.1.17, 4.2.1.74), encoded by AOLE_RS03060 [AOLE_02960] or AOLE_RS12915 [AOLE_12910] or fadB [AOLE_17905] or AOLE_RS18865 [AOLE_18800].
- H(+) + NADH(2-) + 3-oxopalmitoyl-CoA(4-) ⇌ NAD(+) + (S)-3-hydroxypalmitoyl-CoA in the intracellular. (S)-3-Hydroxyhexadecanoyl-CoA:NAD+ oxidoreductase (EC 1.1.1.211, 1.1.1.35), encoded by AOLE_RS03060 [AOLE_02960] or fadB [AOLE_17905].
- H2O + (E)-hexadec-2-enoyl-CoA ⇌ (S)-3-hydroxypalmitoyl-CoA in the intracellular. (S)-3-Hydroxyhexadecanoyl-CoA hydro-lyase (EC 4.2.1.17, 4.2.1.74), encoded by AOLE_RS03060 [AOLE_02960] or AOLE_RS12915 [AOLE_12910] or fadB [AOLE_17905] or AOLE_RS18865 [AOLE_18800].

Genes: AOLE_RS03065, AOLE_RS03105, AOLE_RS07055, AOLE_RS10160, AOLE_RS11970, fadA, AOLE_RS03060, fadB, AOLE_RS12915, AOLE_RS18865, AOLE_RS02685, AOLE_RS02070, AOLE_RS14395, AOLE_RS18415, AOLE_RS02480, AOLE_RS05490, AOLE_RS10585